Cell cycle organisation > cytokinesis > cell-plate formation > SNARE cell-plate vesicle fusion complex > R-SNARE component VAMP721/VAMP722
Oryza sativa Kitaake, MapMan bin assignment (PLAZA 5.0)

Identifier: 13.4.2.3.4
Parent bin: Cell cycle organisation > cytokinesis > cell-plate formation > SNARE cell-plate vesicle fusion complex

Genes assigned to this bin (5):
OsKitaake03g051600 OsKitaake03g379500 OsKitaake07g061300 OsKitaake07g089600 OsKitaake12g227300
